Pathway: Porphyrin metabolism - Microbacterium elymi
KEGG pathway mely00860
Organism: Microbacterium elymi (Prokaryotes > Bacteria > Actinomycetota > Microbacterium)
Projected from a reference pathway through KEGG orthologs, so not all of it need apply to this organism.
Only part of this genome's gene assignments is listed here.
Class: Metabolism > Metabolism of cofactors and vitamins

Porphyrins are a group of chemical compounds with the backbone ring structure consisting of four linked pyrrole units. Metal complexes of porphyrins, as well as those of corrinoids with the one-carbon shorter ring structure, play important biological roles. They include iron-containing heme, magnesium-containing chlorophyll, nickel-containing coenzyme F430 and cobalt-containing cobamide (such as vitamin B12 coenzyme) as shown in this map.

Heme biosynthesis, plants and bacteria, glutamate => heme (module M00121, partly present)
(1) L-Glutamate => L-Glutamyl-tRNA(Glu). tRNA(Glu) + L-Glutamate + ATP <=> L-Glutamyl-tRNA(Glu) + Diphosphate + AMP (R05578, EC 6.1.1.17). Catalysed by glutamyl-tRNA synthetase: gltX (L2X98_12970).
(2) L-Glutamyl-tRNA(Glu) => (S)-4-Amino-5-oxopentanoate. L-Glutamyl-tRNA(Glu) + NADPH + H+ <=> (S)-4-Amino-5-oxopentanoate + tRNA(Glu) + NADP+ (R04109, EC 1.2.1.70). Catalysed by glutamyl-tRNA reductase: L2X98_25325.
(3) (S)-4-Amino-5-oxopentanoate => 5-Aminolevulinate. Reaction R02272.
(4) 5-Aminolevulinate => Porphobilinogen. 2 5-Aminolevulinate <=> Porphobilinogen + 2 H2O (R00036, EC 4.2.1.24). Catalysed by porphobilinogen synthase: hemB (L2X98_25360).
(5) Porphobilinogen => Hydroxymethylbilane. Reaction R00084.
(6) Hydroxymethylbilane => Uroporphyrinogen III. Hydroxymethylbilane <=> Uroporphyrinogen III + H2O (R03165, EC 4.2.1.75). Catalysed by uroporphyrinogen-III synthase: L2X98_28665.
(7) Uroporphyrinogen III => Coproporphyrinogen III. Uroporphyrinogen III <=> Coproporphyrinogen III + 4 CO2 (R03197, EC 4.1.1.37). Catalysed by uroporphyrinogen decarboxylase: hemE (L2X98_25335).
(8) Coproporphyrinogen III => Protoporphyrinogen IX. Reaction R03220 or R06895.
(9) Protoporphyrinogen IX => Protoporphyrin. Protoporphyrinogen IX + 3 Oxygen <=> Protoporphyrin + 3 Hydrogen peroxide (R03222, EC 1.3.3.4). Catalysed by protoporphyrinogen/coproporphyrinogen III oxidase: L2X98_25340, L2X98_28645.
(10) Protoporphyrin => Heme. Reaction R00310.

Further reactions
  Coproporphyrinogen III => Coproporphyrin III. Coproporphyrinogen III + 3 Oxygen <=> Coproporphyrin III + 3 Hydrogen peroxide (R04178, EC 1.3.3.15). Catalysed by protoporphyrinogen/coproporphyrinogen III oxidase: L2X98_25340, L2X98_28645.
  Uroporphyrinogen I => Coproporphyrinogen I. Uroporphyrinogen I <=> Coproporphyrinogen I + 4 CO2 (R04972, EC 4.1.1.37). Catalysed by uroporphyrinogen decarboxylase: hemE.
  Bilirubin beta-diglucuronide => D-Urobilinogen. Bilirubin beta-diglucuronide + 2 H2O + 3 Reduced acceptor <=> D-Urobilinogen + 2 D-Glucuronate + 3 Acceptor (R04979, EC 3.2.1.31). Catalysed by beta-glucuronidase: uidA (L2X98_28105).
  Heme => Heme O. Heme + H2O + trans,trans-Farnesyl diphosphate <=> Heme O + Diphosphate (R07411, EC 2.5.1.141). Catalysed by heme o synthase: L2X98_34030.
  Heme O => Heme A. Heme O + H2O + 2 Acceptor <=> Heme A + 2 Reduced acceptor (R07412, EC 1.17.99.9). Catalysed by heme a synthase: L2X98_34050.
  Heme => Biliverdin + Fe2+. Heme + 6 Reduced ferredoxin + 3 Oxygen + 6 H+ <=> Biliverdin + Fe2+ + CO + 6 Oxidized ferredoxin + 3 H2O (R11579, EC 1.14.15.20). Catalysed by heme oxygenase (biliverdin-producing, ferredoxin): L2X98_25635.
